IMP biosynthesis via de novo pathway in Blumeria hordei DH14

Class: Purine metabolism. Proteins placed by automatic annotation (unreviewed entries).

Sub-pathway: 5-amino-1-(5-phospho-D-ribosyl)imidazole from N(2)-formyl-N(1)-(5-phospho-D-ribosyl)glycinamide
Step 2 of 2: phosphoribosylformylglycinamidine cyclo-ligase (EC 6.3.3.1); phosphoribosylamine--glycine ligase (EC 6.3.4.13). Genes: BGHDH14_bgh05400 (N1JI50)
  2-formamido-N(1)-(5-O-phospho-beta-D-ribosyl)acetamidine + ATP = 5-amino-1-(5-phospho-beta-D-ribosyl)imidazole + ADP + phosphate + H(+) [RHEA:23032]
  5-phospho-beta-D-ribosylamine + glycine + ATP = N(1)-(5-phospho-beta-D-ribosyl)glycinamide + ADP + phosphate + H(+) [RHEA:17453]

Sub-pathway: 5-amino-1-(5-phospho-D-ribosyl)imidazole-4-carboxylate from 5-amino-1-(5-phospho-D-ribosyl)imidazole (carboxylase route)
Step 1 of 1: phosphoribosylaminoimidazole carboxylase (EC 4.1.1.21). Genes: BGHDH14_bgh00740 (N1J4R0)
  5-amino-1-(5-phospho-D-ribosyl)imidazole-4-carboxylate + H(+) = 5-amino-1-(5-phospho-beta-D-ribosyl)imidazole + CO2 [RHEA:10792]

Sub-pathway: 5-amino-1-(5-phospho-D-ribosyl)imidazole-4-carboxamide from 5-amino-1-(5-phospho-D-ribosyl)imidazole-4-carboxylate
Step 2 of 2: adenylosuccinate lyase (EC 4.3.2.2). Genes: BGHDH14_bgh06520 (N1JEK4)
  N(6)-(1,2-dicarboxyethyl)-AMP = fumarate + AMP [RHEA:16853]
  (2S)-2-[5-amino-1-(5-phospho-beta-D-ribosyl)imidazole-4-carboxamido]succinate = 5-amino-1-(5-phospho-beta-D-ribosyl)imidazole-4-carboxamide + fumarate [RHEA:23920]

Sub-pathway: IMP from 5-formamido-1-(5-phospho-D-ribosyl)imidazole-4-carboxamide
Step 1 of 1: IMP cyclohydrolase (EC 3.5.4.10); phosphoribosylaminoimidazolecarboxamide formyltransferase (EC 2.1.2.3). Genes: BGHDH14_bgh00741 (N1JJF4)
  IMP + H2O = 5-formamido-1-(5-phospho-D-ribosyl)imidazole-4-carboxamide [RHEA:18445]
  (6R)-10-formyltetrahydrofolate + 5-amino-1-(5-phospho-beta-D-ribosyl)imidazole-4-carboxamide = 5-formamido-1-(5-phospho-D-ribosyl)imidazole-4-carboxamide + (6S)-5,6,7,8-tetrahydrofolate [RHEA:22192]

Sub-pathway: N(1)-(5-phospho-D-ribosyl)glycinamide from 5-phospho-alpha-D-ribose 1-diphosphate
Step 1 of 2: amidophosphoribosyltransferase (EC 2.4.2.14). Genes: BGHDH14_bgh00713 (N1J7T6)
  5-phospho-beta-D-ribosylamine + L-glutamate + diphosphate = 5-phospho-alpha-D-ribose 1-diphosphate + L-glutamine + H2O [RHEA:14905]

Not placed at a step:
Other members. Genes: BGHDH14_bgh00730 (N1JES6), BGHDH14_bgh00461 (N1JFD2)
